A KEGG organism pathway
Organism: Brucepastera parasyntrophica (Prokaryotes > Bacteria > Spirochaetota > Brucepastera)
Genes are placed on KEGG's reference pathway by orthology. The organism may not use every step.

## Reaction sequence 1
Step 1: Acetyl-CoA <=> Acetyl phosphate. Acetyl-CoA + Orthophosphate <=> CoA + Acetyl phosphate (R00230, EC 2.3.1.8). Catalysed by phosphate acetyltransferase: pta (K7I13_13525).
Step 2: Acetyl phosphate <=> Acetate. ATP + Acetate <=> ADP + Acetyl phosphate (R00315, EC 2.7.2.1). Catalysed by acetate kinase: K7I13_12400.

## Further reactions
L-Cysteate => Taurine. L-Cysteate <=> Taurine + CO2 (R01682, EC 4.1.1.15). Catalysed by glutamate decarboxylase: K7I13_01890.
3-Sulfino-L-alanine => Hypotaurine. 3-Sulfino-L-alanine <=> Hypotaurine + CO2 (R02466, EC 4.1.1.15). Catalysed by glutamate decarboxylase: K7I13_01890.

Name of this pathway: Taurine and hypotaurine metabolism - Brucepastera parasyntrophica
KEGG pathway bpaa00430
Class: Metabolism > Metabolism of other amino acids

## Modules complete in this genome
Phosphate acetyltransferase-acetate kinase pathway, acetyl-CoA => acetate (M00579)
